Pathway: beta-Lactam resistance - Halomonas piscis
KEGG pathway hpis01501
Organism: Halomonas piscis (Prokaryotes > Bacteria > other Gammaproteobacteria > Halomonas)
The steps and any description are KEGG's general ones. This genome's genes are matched to them by orthology.
Class: Human Diseases > Drug resistance: antimicrobial

## Interactions and regulation (reference wiring, genes placed by orthology)
beta-Lactam antibiotics inhibits P1P91_11835 [mrcA], mrdA, P1P91_07065 [ftsI] and the complex of P1P91_10515 [acrB]/P1P91_11330 [acrB] + P1P91_10510 [acrA] + P1P91_11340 [tolC]/P1P91_05845 [tolC].
beta-Lactam antibiotics indirectly activates P1P91_07525 [ampG].
P1P91_07525 [ampG] indirectly activates nagZ.

## Genes
P1P91_07525: MFS transporter [K08218]
nagZ (P1P91_07720): beta-N-acetylhexosaminidase [K01207; EC 3.2.1.52]
P1P91_10510: efflux RND transporter periplasmic adaptor subunit [K03585]
P1P91_10515: efflux RND transporter permease subunit [K18138]
P1P91_11330: efflux RND transporter permease subunit [K18138]
P1P91_11340: TolC family outer membrane protein [K12340]
P1P91_05845: TolC family outer membrane protein [K12340]
P1P91_11835: PBP1A family penicillin-binding protein [K05366; EC 2.4.99.28, 3.4.16.4]
mrdA (P1P91_09655): penicillin-binding protein 2 [K05515; EC 3.4.16.4]
P1P91_07065: penicillin-binding transpeptidase domain-containing protein [K03587; EC 3.4.16.4]
